Pathway: Benzoate degradation - Candidatus Jettenia sp.
KEGG pathway jet00362
Organism: Candidatus Jettenia sp. (Prokaryotes > Bacteria > Planctomycetota > Jettenia)
The steps and any description are KEGG's general ones. This genome's genes are matched to them by orthology.
Only part of this genome's gene assignments is listed here.
Class: Metabolism > Xenobiotics biodegradation and metabolism

Reactions:
(S)-5-Oxo-2,5-dihydrofuran-2-acetate <=> 2-Oxo-2,3-dihydrofuran-5-acetate (R06990, EC 5.3.3.4). Catalysed by muconolactone D-isomerase: L3J17_01450.
2-Carboxy-2,5-dihydro-5-oxofuran-2-acetate <=> 2-Oxo-2,3-dihydrofuran-5-acetate. 2-Carboxy-2,5-dihydro-5-oxofuran-2-acetate <=> 2-Oxo-2,3-dihydrofuran-5-acetate + CO2 (R03470, EC 4.1.1.44). Catalysed by 4-carboxymuconolactone decarboxylase: L3J17_06980.
(S)-3-Hydroxybutanoyl-CoA => Acetoacetyl-CoA. (S)-3-Hydroxybutanoyl-CoA + NADP+ <=> Acetoacetyl-CoA + NADPH + H+ (R01976, EC 1.1.1.157). Catalysed by 3-hydroxybutyryl-CoA dehydrogenase: L3J17_12155.
